AMP biosynthesis via salvage pathway in Lutibaculum baratangense AMV1

Class: Purine metabolism. Proteins placed by automatic annotation (unreviewed entries).

Sub-pathway: AMP from ADP
Step 1 of 1: adenylate kinase (EC 2.7.4.3). Genes: adk (N177_0752, V4TL37)
  AMP + ATP = 2 ADP [RHEA:12973]
